Porphyrin metabolism - Fontisphaera persica
KEGG pathway fpes00860
Organism: Fontisphaera persica (Prokaryotes > Bacteria > Verrucomicrobiota > Fontisphaera)
The steps and any description are KEGG's general ones. This genome's genes are matched to them by orthology.
Class: Metabolism > Metabolism of cofactors and vitamins

Heme biosynthesis, plants and bacteria, glutamate => heme (module M00121, partly present):
1. L-Glutamate => L-Glutamyl-tRNA(Glu). tRNA(Glu) + L-Glutamate + ATP <=> L-Glutamyl-tRNA(Glu) + Diphosphate + AMP (R05578, EC 6.1.1.17). Catalysed by glutamyl-tRNA synthetase: gluQRS (NXS98_11915), gltX (NXS98_16320).
2. L-Glutamyl-tRNA(Glu) => (S)-4-Amino-5-oxopentanoate. L-Glutamyl-tRNA(Glu) + NADPH + H+ <=> (S)-4-Amino-5-oxopentanoate + tRNA(Glu) + NADP+ (R04109, EC 1.2.1.70). Catalysed by glutamyl-tRNA reductase: hemA (NXS98_11050).
3. (S)-4-Amino-5-oxopentanoate => 5-Aminolevulinate. 5-Aminolevulinate <=> (S)-4-Amino-5-oxopentanoate (R02272, EC 5.4.3.8). Catalysed by glutamate-1-semialdehyde 2,1-aminomutase: hemL (NXS98_16140).
4. 5-Aminolevulinate => Porphobilinogen. 2 5-Aminolevulinate <=> Porphobilinogen + 2 H2O (R00036, EC 4.2.1.24). Catalysed by porphobilinogen synthase: hemB (NXS98_09715).
5. Porphobilinogen => Hydroxymethylbilane. 4 Porphobilinogen + H2O <=> Hydroxymethylbilane + 4 Ammonia (R00084, EC 2.5.1.61). Catalysed by hydroxymethylbilane synthase: NXS98_03240.
6. Hydroxymethylbilane => Uroporphyrinogen III. Hydroxymethylbilane <=> Uroporphyrinogen III + H2O (R03165, EC 4.2.1.75). Catalysed by uroporphyrinogen III methyltransferase / synthase: cobA (NXS98_17340).
7. Uroporphyrinogen III => Coproporphyrinogen III. Uroporphyrinogen III <=> Coproporphyrinogen III + 4 CO2 (R03197, EC 4.1.1.37). Catalysed by uroporphyrinogen decarboxylase: NXS98_02365.
8. Coproporphyrinogen III => Protoporphyrinogen IX. Reaction R03220 or R06895. No gene is listed for this step.
9. Protoporphyrinogen IX => Protoporphyrin. Reaction R03222 or R09489 or R12605. No gene is listed for this step.
10. Protoporphyrin => Heme. Reaction R00310. No gene is listed for this step.

Heme biosynthesis, archaea, siroheme => heme (module M00847, partly present):
1. Siroheme => 12,18-Didecarboxysiroheme. Reaction R12000. No gene is listed for this step.
2. 12,18-Didecarboxysiroheme <=> Fe-coproporphyrin III (R12001). Catalysed by Fe-coproporphyrin III synthase: NXS98_09220.
3. Fe-coproporphyrin III => Heme. Fe-coproporphyrin III + 2 S-Adenosyl-L-methionine <=> Heme + 2 CO2 + 2 5'-Deoxyadenosine + 2 L-Methionine (R12002, EC 1.3.98.6). Catalysed by AdoMet-dependent heme synthase: NXS98_09215. Alternatively: Fe-coproporphyrin III + 2 Hydrogen peroxide <=> Heme + 2 CO2 + 4 H2O (R11522, EC 1.3.98.5). Catalysed by hydrogen peroxide-dependent heme synthase: NXS98_04620.

Further reactions:
- Uroporphyrinogen III => Precorrin 2. 2 S-Adenosyl-L-methionine + Uroporphyrinogen III <=> 2 S-Adenosyl-L-homocysteine + Precorrin 2 (R03194, EC 2.1.1.107). Catalysed by uroporphyrinogen III methyltransferase / synthase: cobA.
- Sirohydrochlorin => Cobalt-sirohydrochlorin. Sirohydrochlorin + Cobalt ion <=> Cobalt-sirohydrochlorin + 2 H+ (R05807, EC 4.99.1.3). Catalysed by sirohydrochlorin cobaltochelatase: NXS98_17490.
- Cob(II)yrinate a,c diamide => Adenosyl cobyrinate a,c diamide. 2 ATP + 2 Cob(II)yrinate a,c diamide + [Reduced NADPH---hemoprotein reductase] <=> 2 Triphosphate + 2 Adenosyl cobyrinate a,c diamide + [Oxidized NADPH---hemoprotein reductase] (R12184, EC 2.5.1.17). Catalysed by cob(I)alamin adenosyltransferase: NXS98_11115.
- Cob(I)yrinate a,c diamide => Adenosyl cobyrinate a,c diamide. Cob(I)yrinate a,c diamide + ATP <=> Adenosyl cobyrinate a,c diamide + Triphosphate (R05220, EC 2.5.1.17). Catalysed by cob(I)alamin adenosyltransferase: NXS98_11115.
- Uroporphyrinogen I => Coproporphyrinogen I. Uroporphyrinogen I <=> Coproporphyrinogen I + 4 CO2 (R04972, EC 4.1.1.37). Catalysed by uroporphyrinogen decarboxylase: NXS98_02365.
- Heme => Heme O. Heme + H2O + trans,trans-Farnesyl diphosphate <=> Heme O + Diphosphate (R07411, EC 2.5.1.141). Catalysed by heme o synthase: cyoE (NXS98_13195).
- Heme O => Heme A. Heme O + H2O + 2 Acceptor <=> Heme A + 2 Reduced acceptor (R07412, EC 1.17.99.9). Catalysed by heme a synthase: NXS98_13200.
- Cob(I)alamin => Cobamide coenzyme. ATP + Cob(I)alamin <=> Triphosphate + Cobamide coenzyme (R01492, EC 2.5.1.17). Catalysed by cob(I)alamin adenosyltransferase: NXS98_11115.
- Cobinamide => Adenosyl cobinamide. ATP + Cobinamide <=> Triphosphate + Adenosyl cobinamide (R07268, EC 2.5.1.17). Catalysed by cob(I)alamin adenosyltransferase: NXS98_11115.
